Organism: Chara braunii
Source: MapMan bin assignment (PLAZA 5.0)

Genes assigned to this bin (1):
- CBR_g8884

MapMan bin: RNA processing > pre-mRNA splicing > U12-type-intron-specific minor spliceosome > U11 small nuclear ribonucleoprotein particle (snRNP) > protein factor (U11-48K)
Identifier: 16.2.4.1.2
Parent bin: RNA processing > pre-mRNA splicing > U12-type-intron-specific minor spliceosome > U11 small nuclear ribonucleoprotein particle (snRNP)
